Pathway: Monobactam biosynthesis - Marichromatium purpuratum
KEGG pathway mpur00261
Organism: Marichromatium purpuratum (Prokaryotes > Bacteria > other Gammaproteobacteria > Marichromatium)
Genes are placed on KEGG's reference pathway by orthology. The organism may not use every step.
Only part of this genome's gene assignments is listed here.
Class: Metabolism > Biosynthesis of other secondary metabolites

Reactions
- L-Aspartate => 4-Phospho-L-aspartate. ATP + L-Aspartate <=> ADP + 4-Phospho-L-aspartate (R00480, EC 2.7.2.4). Catalysed by aspartate kinase: MARPU_14735.
- Sulfate => Adenylyl sulfate. ATP + Sulfate <=> Diphosphate + Adenylyl sulfate (R00529, EC 2.7.7.4). Catalysed by bifunctional enzyme CysN/CysC: MARPU_09230; sulfate adenylyltransferase subunit 2: MARPU_09235.
- Pyruvate + L-Aspartate 4-semialdehyde => (2S,4S)-4-Hydroxy-2,3,4,5-tetrahydrodipicolinate. L-Aspartate 4-semialdehyde + Pyruvate <=> (2S,4S)-4-Hydroxy-2,3,4,5-tetrahydrodipicolinate + H2O (R10147, EC 4.3.3.7). Catalysed by 4-hydroxy-tetrahydrodipicolinate synthase: MARPU_04435.
- (2S,4S)-4-Hydroxy-2,3,4,5-tetrahydrodipicolinate => 2,3,4,5-Tetrahydrodipicolinate. 2,3,4,5-Tetrahydrodipicolinate + NAD+ + H2O <=> (2S,4S)-4-Hydroxy-2,3,4,5-tetrahydrodipicolinate + NADH + H+ (R04198, EC 1.17.1.8). Catalysed by 4-hydroxy-tetrahydrodipicolinate reductase: MARPU_09845.
- (2S,4S)-4-Hydroxy-2,3,4,5-tetrahydrodipicolinate => 2,3,4,5-Tetrahydrodipicolinate. 2,3,4,5-Tetrahydrodipicolinate + NADP+ + H2O <=> (2S,4S)-4-Hydroxy-2,3,4,5-tetrahydrodipicolinate + NADPH + H+ (R04199, EC 1.17.1.8). Catalysed by 4-hydroxy-tetrahydrodipicolinate reductase: MARPU_09845.

Other genes on the map
- MARPU_06740: aspartate-semialdehyde dehydrogenase [K00133; EC 1.2.1.11]
